Fructose and mannose metabolism - Comamonas flocculans
KEGG pathway cof00051
Organism: Comamonas flocculans (Prokaryotes > Bacteria > Betaproteobacteria > Comamonas)
Derived from the reference map by orthology, which does not show that the pathway is active here.
Class: Metabolism > Carbohydrate metabolism

GDP-Man biosynthesis, Fru-6P => GDP-Man (module M01000, complete in this genome):
(1) D-Fructose 6-phosphate <=> D-Mannose 6-phosphate. D-Mannose 6-phosphate <=> D-Fructose 6-phosphate (R00772, EC 5.3.1.8). Catalysed by mannose-1-phosphate guanylyltransferase / mannose-6-phosphate isomerase: FOZ74_05220.
(2) D-Mannose 6-phosphate <=> D-Mannose 1-phosphate (R01818, EC 5.4.2.8). Catalysed by phosphomannomutase: FOZ74_02085.
(3) D-Mannose 1-phosphate => GDP-mannose. GTP + D-Mannose 1-phosphate <=> Diphosphate + GDP-mannose (R00885, EC 2.7.7.13). Catalysed by mannose-1-phosphate guanylyltransferase / mannose-6-phosphate isomerase: FOZ74_05220.

Further reactions:
* D-Fructose 6-phosphate => D-Fructose 1,6-bisphosphate. ATP + D-Fructose 6-phosphate <=> ADP + D-Fructose 1,6-bisphosphate (R00756, EC 2.7.1.11). Catalysed by ATP-dependent phosphofructokinase / diphosphate-dependent phosphofructokinase: FOZ74_03475.
* D-Fructose 1,6-bisphosphate => D-Fructose 6-phosphate. D-Fructose 1,6-bisphosphate + H2O <=> D-Fructose 6-phosphate + Orthophosphate (R00762, EC 3.1.3.11). Catalysed by fructose-1,6-bisphosphatase I: FOZ74_12200.
* D-Fructose 6-phosphate <=> D-Fructose 1,6-bisphosphate. Diphosphate + D-Fructose 6-phosphate <=> Orthophosphate + D-Fructose 1,6-bisphosphate (R00764, EC 2.7.1.90). Catalysed by ATP-dependent phosphofructokinase / diphosphate-dependent phosphofructokinase: FOZ74_03475.
* D-Fructose 1,6-bisphosphate <=> D-Glyceraldehyde 3-phosphate. D-Fructose 1,6-bisphosphate <=> Glycerone phosphate + D-Glyceraldehyde 3-phosphate (R01068, EC 4.1.2.13). Catalysed by fructose-bisphosphate aldolase, class II: FOZ74_05605.
* D-Glyceraldehyde 3-phosphate <=> Glycerone phosphate (R01015, EC 5.3.1.1). Catalysed by triosephosphate isomerase (TIM): FOZ74_02290.
* D-Fructose 1-phosphate <=> Glycerone phosphate + D-Glyceraldehyde (R02568, EC 4.1.2.13). Catalysed by fructose-bisphosphate aldolase, class II: FOZ74_05605.
* D-Mannose => D-Mannose 6-phosphate. Protein N(pi)-phospho-L-histidine + D-Mannose <=> Protein histidine + D-Mannose 6-phosphate (R02630, EC 2.7.1.191). Catalysed by mannose PTS system EIIA component: FOZ74_05370.

Modules complete in this genome:
* GDP-Man biosynthesis, Fru-6P => GDP-Man (M01000)
